L-proline degradation into L-glutamate in Tenacibaculum pelagium

Class: Amino-acid degradation. Proteins placed by automatic annotation (unreviewed entries).

Sub-pathway: L-glutamate from L-proline
Step 2 of 2: L-glutamate gamma-semialdehyde dehydrogenase (EC 1.2.1.88). Genes: pruA (H3Z83_06065, A0A839ALW6)
  L-glutamate 5-semialdehyde + NAD(+) + H2O = L-glutamate + NADH + 2 H(+) [RHEA:30235]
